Organism: Tarenaya hassleriana
Source: MapMan bin assignment (PLAZA 5.0)

Complex (PIC) module (55):
THA.LOC104825865, THA.LOC104800464, THA.LOC104819306, THA.LOC104803783, THA.LOC104803605, THA.LOC104822485, THA.LOC104815600, THA.LOC104817653, THA.LOC104815350, THA.LOC104816580, THA.LOC104804533, THA.LOC104805832, THA.LOC104801979, THA.LOC104806803, THA.LOC104822082, THA.LOC104812939, THA.LOC104813020, THA.LOC104826057, THA.LOC104802240, THA.LOC104808352, THA.LOC104827072, THA.LOC104809146, THA.LOC104816990, THA.LOC104815636, THA.LOC104826461,
THA.LOC104812284, THA.LOC104803678, THA.LOC104824428, THA.LOC104800175, THA.LOC104820408, THA.LOC104823617, THA.LOC104805553, THA.LOC104808868, THA.LOC104799201, THA.LOC104810078, THA.LOC104817666, THA.LOC104801115, THA.LOC104821913, THA.LOC104821587, THA.LOC104811208, THA.LOC104805704, THA.LOC104823808, THA.LOC104822323, THA.LOC104809927, THA.LOC104814501, THA.LOC104824289, THA.LOC104823823, THA.LOC104813417, THA.LOC104818980, THA.LOC104821160,
THA.LOC104810120, THA.LOC104809592, THA.LOC104824334, THA.LOC104826610, THA.LOC104814584

MRNA loading (32):
THA.LOC104798793, THA.LOC104800094, THA.LOC104802505, THA.LOC104802872, THA.LOC104803546, THA.LOC104804098, THA.LOC104804379, THA.LOC104804545, THA.LOC104805280, THA.LOC104806109, THA.LOC104807261, THA.LOC104807595, THA.LOC104808876, THA.LOC104809144, THA.LOC104810359, THA.LOC104810539, THA.LOC104811233, THA.LOC104813539, THA.LOC104814171, THA.LOC104814271, THA.LOC104815634, THA.LOC104817181, THA.LOC104817820, THA.LOC104817957, THA.LOC104820493,
THA.LOC104822646, THA.LOC104824007, THA.LOC104825367, THA.LOC104825667, THA.LOC104826604, THA.LOC104827503, THA.LOC104827739

EIF2A-eIF5B initiator tRNA carrier complex (2):
THA.LOC104813938, THA.LOC104813715

MapMan bin: Protein biosynthesis > translation initiation
Identifier: 17.4
Parent bin: Protein biosynthesis
Child terms with annotated genes: Protein biosynthesis > translation initiation > Pre-Initiation Complex (PIC) module (55); Protein biosynthesis > translation initiation > mRNA loading (32); Protein biosynthesis > translation initiation > eIF2A-eIF5B initiator tRNA carrier complex (2)
